One subsystem of 2213046.3 (emmamglass/ProbioticsAndWomensHealth), a genome-scale metabolic model of Robertkochia solimangrovi: 12 reactions and 14 genes.
The model file names no subsystems; reactions are grouped by the subsystem or pathway that their identifiers have in BiGG, VMH, KEGG or MetaCyc, so a group may be only a fragment of its pathway.
Identifiers like gaa:HX109_00500 are KEGG genes, often of other species, which seem to stand in for this genome's matching genes.

1. 3-hydroxypimeloyl-CoA:NAD+ oxidoreductase, EC 1.1.1.259
   3-Hydroxypimelyl-CoA + NAD <-> 3-Ketopimelyl-CoA + NADH + H+  (cytosol)
   Genes: gaa:HX109_00500

2. dicarboxylate 3oxoacyl-coa thiolase (c7:0), EC 2.3.1.-
   CoA + 3-Ketopimelyl-CoA <-> Acetyl-CoA + Glutaryl-CoA  (cytosol)
   Genes: gaa:HX109_00490

3. 4-Carboxymuconolactone carboxy-lyase, EC 4.1.1.44
   4-Carboxymuconolactone + H+ -> CO2 + 3-oxoadipate-enol-lactone  (cytosol)
   Genes: gsu:GSU1313 or mem:Memar_1559 or rbm:TEF_19220 or mxe:MYXE_10750

4. 4-Carboxymethylbut-3-en-4-olide enol-lactonohydrolase, EC 3.1.1.24
   3-oxoadipate-enol-lactone + H2O <-> 3-Oxoadipate + H+  (cytosol)
   Genes: bgz:XH91_11140

5. rxn03864, EC 1.1.1.-
   2-Hydroxycyclohexane-1-carboxyl-CoA + NAD -> 2-Oxocyclohexane-1-carbonyl-CoA + NADH + H+  (cytosol)
   Genes: mff:MFFC18_28010

6. 2,5-Dihydro-5-oxofuran-2-acetate lyase (decyclizing), EC 5.5.1.1
   cis,cis-Muconate + H+ <-> (+)-Muconolactone  (cytosol)
   Genes: rjg:CCGE525_23665

7. 2-Hydroxy-4-oxobutane-1,2,4-tricarboxylate 2,3-hydro-lyase, EC 4.2.1.83
   4-Carboxy-4-hydroxy-2-oxoadipate <-> 4-Oxalomesaconate + H2O  (cytosol)
   Genes: sbu:SpiBuddy_0250

8. Protocatechuate:oxygen 3,4-oxidoreductase (decyclizing), EC 1.13.11.3
   Protocatechuate + O2 -> 3-Carboxy-cis,cis-muconate + 2 H+  (cytosol)
   Genes: rag:B739_1836

9. Catechol:oxygen 2,3-oxidoreductase(decyclizing), EC 1.13.11.2
   Catechol + O2 -> 2-Hydroxymuconic semialdehyde + H+  (cytosol)
   Genes: sdj:NCTC13534_00262

10. 2,3-dihydroxybenzenesulfonate 2,3-dioxygenase, EC 1.13.11.2
   3-Sulfocatechol + H2O + O2 -> 2-Hydroxymuconate + 2 H+ + Sulfite  (cytosol)
   Genes: sdj:NCTC13534_00262

11. 4-oxalocrotonate tautomerase, EC 5.3.2.-, 5.3.2.6
   2-Hydroxymuconate <-> 4-Oxalocrotonate  (cytosol)
   Genes: ccx:COCOR_03577

12. (S)-3-Hydroxybutanoyl-CoA:NADP+ oxidoreductase, EC 1.1.1.157
   NADPH + H+ + Acetoacetyl-CoA <-> NADP + (S)-3-Hydroxybutyryl-CoA  (cytosol)
   Genes: win:WPG_3489

Subsystem: Benzoate degradation